External stimuli response > toxic compounds > arsenic
Solanum tuberosum, MapMan bin assignment (PLAZA 5.0)

Identifier: 26.7.2
Parent bin: External stimuli response > toxic compounds
Child terms with annotated genes: External stimuli response > toxic compounds > arsenic > arsenate reductase (ACR2) (1); External stimuli response > toxic compounds > arsenic > arsenate reductase (HAC) (3); External stimuli response > toxic compounds > arsenic > glutathione-mediated detoxification (7)

External stimuli response > toxic compounds > arsenic > arsenate reductase (ACR2) (1):
- PGSC0003DMG400027515

External stimuli response > toxic compounds > arsenic > arsenate reductase (HAC) (3):
- LOC102580341 (thiosulfate sulfurtransferase 16, chloroplastic)
- LOC102594050 (thiosulfate sulfurtransferase 18)
- PGSC0003DMG400027000

External stimuli response > toxic compounds > arsenic > glutathione-mediated detoxification (7):
- LOC102580078 (glutathione gamma-glutamylcysteinyltransferase 1-like)
- LOC102600824 (glutathione gamma-glutamylcysteinyltransferase 1-like)
- PGSC0003DMG400037226
- PGSC0003DMG400032489
- LOC102605464 (protein IN2-1 homolog B-like)
- PGSC0003DMG400002018
- LOC102603659 (glutathione S-transferase L3-like)
